Translation factors in Candidatus Trichorickettsia mobilis

Genome GCF_963422225.1 (Alphaproteobacteria); 10 of 21 orthologous groups present.

- TufA, Translation elongation factor EF-Tu, a GTPase (COG0050): R2I74_RS07340 (WP_316354982.1, 394 aa)
- Pth, Peptidyl-tRNA hydrolase (COG0193; EC 3.1.1.29): R2I74_RS02685 (WP_316353737.1, 185 aa)
- PrfA, Protein chain release factor RF1 (COG0216): R2I74_RS00275 (WP_316353061.1, 359 aa)
- Efp, Translation elongation factor P (EF-P)/translation initiation factor 5A (eIF-5A) (COG0231): R2I74_RS04005 (WP_316354094.1, 189 aa)
- Tsf, Translation elongation factor EF-Ts (COG0264): R2I74_RS07650 (WP_316355080.1, 304 aa)
- InfC, Translation initiation factor IF-3 (COG0290): R2I74_RS04355 (WP_316355294.1, 178 aa)
- InfA, Translation initiation factor IF-1 (COG0361): R2I74_RS01965 (WP_316353481.1, 71 aa)
- FusA, Translation elongation factor EF-G, a GTPase (COG0480): R2I74_RS03280 (WP_316353954.1, 691 aa)
- InfB, Translation initiation factor IF-2, a GTPase (COG0532): R2I74_RS06495 (WP_316354686.1, 815 aa)
- PrfB, Protein chain release factor PrfB (COG1186): R2I74_RS02015 (WP_316353491.1, 368 aa)
Not found in this genome: SUI1 (COG0023), SUI2 (COG1093), GCD2 (COG1184), eRF1 (COG1503), GCD7 (COG1601), TIF6 (COG1976), EFB1 (COG2092), SelB (COG3276), PrfC (COG4108), TEF1 (COG5256), GCD11 (COG5257)
